IMP biosynthesis via salvage pathway in Acinetobacter bouvetii DSM 14964 = CIP 107468

Class: Purine metabolism. Proteins placed by automatic annotation (unreviewed entries).

Sub-pathway: IMP from hypoxanthine
Step 1 of 1: hypoxanthine phosphoribosyltransferase (EC 2.4.2.8). Genes: F941_00030 (N9CFW4)
  IMP + diphosphate = hypoxanthine + 5-phospho-alpha-D-ribose 1-diphosphate [RHEA:17973]
  GMP + diphosphate = guanine + 5-phospho-alpha-D-ribose 1-diphosphate [RHEA:25424]
